L-cysteine biosynthesis in Enterobacter cloacae subsp. cloacae ATCC 13047

Class: Amino-acid biosynthesis. Proteins placed by automatic annotation (unreviewed entries).

Sub-pathway: L-cysteine from L-serine
Step 1 of 2: serine O-acetyltransferase (EC 2.3.1.30). Genes: ECL_00157 (A0A0H3CEN5)
  L-serine + acetyl-CoA = O-acetyl-L-serine + CoA [RHEA:24560]
Step 2 of 2: cysteine synthase (EC 2.5.1.47). Genes: ECL_03744 (A0A0H3CN01), ECL_03749 (A0A0H3CN05)
  O-acetyl-L-serine + hydrogen sulfide = L-cysteine + acetate [RHEA:14829]
